# transport > sugars;major CHO metabolism

Organism: Chlamydomonas reinhardtii
Source: MapMan bin assignment (MapMan 3, JGI v5.5)

transport > sugars;major CHO metabolism > degradation (1):
- CHLRE_03g206800v5 (uncharacterized protein)

Parent bin: transport
Child terms with annotated genes: transport > sugars;major CHO metabolism > degradation (1)
